CDP-diacylglycerol biosynthesis in Pseudomonas alkylphenolica

Class: Phospholipid metabolism. Proteins placed by automatic annotation (unreviewed entries).

Sub-pathway: CDP-diacylglycerol from sn-glycerol 3-phosphate
Step 1 of 3: glycerol-3-phosphate 1-O-acyltransferase (EC 2.3.1.15). Genes: plsB (GPJ81_20675, A0A6I6GWQ3)
  sn-glycerol 3-phosphate + an acyl-CoA = a 1-acyl-sn-glycero-3-phosphate + CoA [RHEA:15325]
Step 2 of 3: 1-acylglycerol-3-phosphate O-acyltransferase (EC 2.3.1.51). Genes: GPJ81_07705 (A0A6I6HAX8)
  a 1-acyl-sn-glycero-3-phosphate + an acyl-CoA = a 1,2-diacyl-sn-glycero-3-phosphate + CoA [RHEA:19709]
Step 3 of 3: phosphatidate cytidylyltransferase (EC 2.7.7.41). Genes: GPJ81_20565 (A0A6I6GWR0)
  a 1,2-diacyl-sn-glycero-3-phosphate + CTP + H(+) = a CDP-1,2-diacyl-sn-glycerol + diphosphate [RHEA:16229]
